Protein modification > phosphorylation > TKL protein kinase superfamily > protein kinase (LRR-XI)
Salvia bowleyana, MapMan bin assignment (PLAZA 5.0)

Identifier: 18.4.1.11
Parent bin: Protein modification > phosphorylation > TKL protein kinase superfamily

Genes assigned to this bin (27):
- SalBow4G2644
- SalBow8G1119
- SalBow8G4622
- SalBow6G0355
- SalBow6G1511
- SalBow7G3192
- SalBow6G1033
- SalBow7G3248
- SalBow4G3012
- SalBow2G1291
- SalBow1G3872
- SalBow3G0860
- SalBow5G0146
- SalBow6G2291
- SalBow7G4843
- SalBow7G2979
- SalBow5G2785
- SalBow8G2985
- SalBow3G2619
- SalBow3G4532
- SalBow6G3657
- SalBow4G3093
- SalBow5G2824
- SalBow6G0916
- SalBow7G3307
- SalBow7G2008
- SalBow2G0077
